Coenzyme metabolism > coenzyme A biosynthesis > pantothenate biosynthesis > ketopantoate hydroxymethyltransferase
Elaeis guineensis, MapMan bin assignment (PLAZA 5.0)

Identifier: 7.4.1.1
Parent bin: Coenzyme metabolism > coenzyme A biosynthesis > pantothenate biosynthesis

Genes assigned to this bin (2):
- p5.00_sc00001_p0377
- p5.00_sc00050_p0104
